A KEGG organism pathway
Organism: Flavobacterium okayamense (Prokaryotes > Bacteria > Bacteroidota > Flavobacterium)
The steps and any description are KEGG's general ones. This genome's genes are matched to them by orthology.
Only part of this genome's gene assignments is listed here.

Reaction sequence 1:
(1) Phosphatidate => CDP-diacylglycerol. CTP + Phosphatidate <=> Diphosphate + CDP-diacylglycerol (R01799, EC 2.7.7.41). Catalysed by phosphatidate cytidylyltransferase: cdsA (KK2020170_23960).
(2) CDP-diacylglycerol => Phosphatidylserine. CDP-diacylglycerol + L-Serine <=> CMP + Phosphatidylserine (R01800, EC 2.7.8.8). Catalysed by CDP-diacylglycerol---serine O-phosphatidyltransferase: pssA (KK2020170_00940).
(3) Phosphatidylserine => Phosphatidylethanolamine. Phosphatidylserine <=> Phosphatidylethanolamine + CO2 (R02055, EC 4.1.1.65). Catalysed by phosphatidylserine decarboxylase: psd (KK2020170_23970).

Further reactions:
  1,2-Diacyl-sn-glycerol => Phosphatidate. ATP + 1,2-Diacyl-sn-glycerol <=> ADP + Phosphatidate (R02240, EC 2.7.1.107). Catalysed by diacylglycerol kinase (ATP): dgkA (KK2020170_23090).
  sn-Glycero-3-phosphocholine => sn-Glycerol 3-phosphate + Choline. sn-Glycero-3-phosphocholine + H2O <=> Choline + sn-Glycerol 3-phosphate (R01030, EC 3.1.4.46). Catalysed by glycerophosphoryl diester phosphodiesterase: glpQ (KK2020170_04200).
  sn-Glycerol 3-phosphate <=> Glycerone phosphate. sn-Glycerol 3-phosphate + NAD+ <=> Glycerone phosphate + NADH + H+ (R00842, EC 1.1.1.94). Catalysed by glycerol-3-phosphate dehydrogenase (NAD(P)+): gpsA (KK2020170_05980).
  sn-Glycerol 3-phosphate <=> Glycerone phosphate. sn-Glycerol 3-phosphate + NADP+ <=> Glycerone phosphate + NADPH + H+ (R00844, EC 1.1.1.94). Catalysed by glycerol-3-phosphate dehydrogenase (NAD(P)+): gpsA.
  sn-Glycero-3-phosphoethanolamine => Ethanolamine + sn-Glycerol 3-phosphate. sn-Glycero-3-phosphoethanolamine + H2O <=> Ethanolamine + sn-Glycerol 3-phosphate (R01470, EC 3.1.4.46). Catalysed by glycerophosphoryl diester phosphodiesterase: glpQ.

This pathway is Glycerophospholipid metabolism - Flavobacterium okayamense.
KEGG pathway fok00564
Class: Metabolism > Lipid metabolism

Modules complete in this genome:
  Phosphatidylethanolamine (PE) biosynthesis, PA => PS => PE (M00093)
